Caffeine metabolism in unclassified Clostridiales (metagenomic species pangenome msp_1357)
Subsystem of Gut microbiome atlas model msp_1357, a genome-scale metabolic model of unclassified Clostridiales (metagenomic species pangenome msp_1357). It holds 4 reactions.
The model file names no subsystems; reactions are grouped by the subsystem or pathway that their identifiers have in BiGG, VMH, KEGG or MetaCyc, so a group may be only a fragment of its pathway.

1. 1-methylxanthine:oxygen oxidoreductase, EC 1.17.3.2
   H2O + O2 + 1-Methylxanthine -> H2O2 + 1-Methyluric acid  (cytosol)

2. 1,7-dimethylxanthine:oxygen oxidoreductase, EC 1.17.3.2
   H2O + O2 + Paraxanthine -> H2O2 + 1,7-Dimethyluric acid  (cytosol)

3. 3,7-dimethylxanthine:oxygen oxidoreductase, EC 1.17.3.2
   H2O + O2 + Theobromine -> H2O2 + 3,7-Dimethyluric acid  (cytosol)

4. 7-methylxanthine:oxygen oxidoreductase, EC 1.17.3.2
   H2O + O2 + 7-Methylxanthine -> H2O2 + 7-Methyluric acid  (cytosol)